Peptidoglycan biosynthesis in Rathayibacter toxicus

Class: Cell wall biogenesis. Proteins placed by automatic annotation (unreviewed entries).

Member: D-alanine--D-alanine ligase (EC 6.3.2.4). Genes: ddl (VT73_06200, A0A0C5B852), vanB (VT73_02685, A0A0C5B8G0)
  2 D-alanine + ATP = D-alanyl-D-alanine + ADP + phosphate + H(+) [RHEA:11224]
Member: UDP-N-acetylmuramate dehydrogenase (EC 1.3.1.98). Genes: murB (VT73_07475, A0A0C5BFL3)
  UDP-N-acetyl-alpha-D-muramate + NADP(+) = UDP-N-acetyl-3-O-(1-carboxyvinyl)-alpha-D-glucosamine + NADPH + H(+) [RHEA:12248]
Member: glutamate racemase (EC 5.1.1.3). Genes: murI (VT73_05030, A0A0U1PV22)
  L-glutamate = D-glutamate [RHEA:12813]
Member: UDP-N-acetylmuramoyl-L-alanine--D-glutamate ligase (EC 6.3.2.9). Genes: murD (VT73_09445, A0A0C5BDZ6)
  UDP-N-acetyl-alpha-D-muramoyl-L-alanine + D-glutamate + ATP = UDP-N-acetyl-alpha-D-muramoyl-L-alanyl-D-glutamate + ADP + phosphate + H(+) [RHEA:16429]
Member: UDP-N-acetylglucosamine 1-carboxyvinyltransferase (EC 2.5.1.7). Genes: murA (VT73_10560, A0A0U1PR01)
  phosphoenolpyruvate + UDP-N-acetyl-alpha-D-glucosamine = UDP-N-acetyl-3-O-(1-carboxyvinyl)-alpha-D-glucosamine + phosphate [RHEA:18681]
Member: UDP-N-acetylmuramate--L-alanine ligase (EC 6.3.2.8). Genes: murC (VT73_09430, A0A0C5B9I1)
  UDP-N-acetyl-alpha-D-muramate + L-alanine + ATP = UDP-N-acetyl-alpha-D-muramoyl-L-alanine + ADP + phosphate + H(+) [RHEA:23372]
Member: UDP-N-acetylmuramoyl-tripeptide--D-alanyl-D-alanine ligase (EC 6.3.2.10). Genes: murF (VT73_09455, A0A0C5BEL8)
  D-alanyl-D-alanine + UDP-N-acetyl-alpha-D-muramoyl-L-alanyl-gamma-D-glutamyl-meso-2,6-diaminopimelate + ATP = UDP-N-acetyl-alpha-D-muramoyl-L-alanyl-gamma-D-glutamyl-meso-2,6-diaminopimeloyl-D-alanyl-D-alanine + ADP + phosphate + H(+) [RHEA:28374]
Member: phospho-N-acetylmuramoyl-pentapeptide-transferase (EC 2.7.8.13). Genes: mraY (VT73_09450, A0A0C5BH01)
  UDP-N-acetyl-alpha-D-muramoyl-L-alanyl-gamma-D-glutamyl-meso-2,6-diaminopimeloyl-D-alanyl-D-alanine + di-trans,octa-cis-undecaprenyl phosphate = di-trans,octa-cis-undecaprenyl diphospho-N-acetyl-alpha-D-muramoyl-L-alanyl-D-glutamyl-meso-2,6-diaminopimeloyl-D-alanyl-D-alanine + UMP [RHEA:28386]
Member: undecaprenyldiphospho-muramoylpentapeptide beta-N-acetylglucosaminyltransferase (EC 2.4.1.227). Genes: murG (VT73_09435, A0A0C5BS30)
  di-trans,octa-cis-undecaprenyl diphospho-N-acetyl-alpha-D-muramoyl-L-alanyl-D-glutamyl-meso-2,6-diaminopimeloyl-D-alanyl-D-alanine + UDP-N-acetyl-alpha-D-glucosamine = di-trans,octa-cis-undecaprenyl diphospho-[N-acetyl-alpha-D-glucosaminyl-(1->4)]-N-acetyl-alpha-D-muramoyl-L-alanyl-D-glutamyl-meso-2,6-diaminopimeloyl-D-alanyl-D-alanine + UDP + H(+) [RHEA:31227]
Member: lipid II isoglutaminyl synthase (glutamine-hydrolyzing) (EC 6.3.5.13); glutaminase (EC 3.5.1.2). Genes: gatD (VT73_08195, A0A0C5BHD7)
  beta-D-GlcNAc-(1->4)-Mur2Ac(oyl-L-Ala-gamma-D-Glu-L-Lys-D-Ala-D-Ala)-di-trans,octa-cis-undecaprenyl diphosphate + L-glutamine + ATP + H2O = beta-D-GlcNAc-(1->4)-Mur2Ac(oyl-L-Ala-D-isoglutaminyl-L-Lys-D-Ala-D-Ala)-di-trans,octa-cis-undecaprenyl diphosphate + L-glutamate + ADP + phosphate + H(+) [RHEA:57928]
  L-glutamine + H2O = L-glutamate + NH4(+) [RHEA:15889]
Member: lipid II isoglutaminyl synthase (glutamine-hydrolyzing) (EC 6.3.5.13). Genes: murT (VT73_08200, A0A0U1PRX1)
  beta-D-GlcNAc-(1->4)-Mur2Ac(oyl-L-Ala-gamma-D-Glu-L-Lys-D-Ala-D-Ala)-di-trans,octa-cis-undecaprenyl diphosphate + L-glutamine + ATP + H2O = beta-D-GlcNAc-(1->4)-Mur2Ac(oyl-L-Ala-D-isoglutaminyl-L-Lys-D-Ala-D-Ala)-di-trans,octa-cis-undecaprenyl diphosphate + L-glutamate + ADP + phosphate + H(+) [RHEA:57928]
  beta-D-GlcNAc-(1->4)-Mur2Ac(oyl-L-Ala-gamma-D-Glu-L-Lys-D-Ala-D-Ala)-di-trans,octa-cis-undecaprenyl diphosphate + ATP = beta-D-GlcNAc-(1->4)-Mur2Ac(oyl-L-Ala-gamma-D-O-P-Glu-L-Lys-D-Ala-D-Ala)-di-trans,octa-cis-undecaprenyl diphosphate + ADP [RHEA:59488]
  beta-D-GlcNAc-(1->4)-Mur2Ac(oyl-L-Ala-gamma-D-O-P-Glu-L-Lys-D-Ala-D-Ala)-di-trans,octa-cis-undecaprenyl diphosphate + NH4(+) = beta-D-GlcNAc-(1->4)-Mur2Ac(oyl-L-Ala-D-isoglutaminyl-L-Lys-D-Ala-D-Ala)-di-trans,octa-cis-undecaprenyl diphosphate + phosphate + H(+) [RHEA:57932]
Other members. Genes: murE (VT73_09460, A0A0C5B9H5)
